Pathway: Sulfur metabolism - Pseudomonas berkeleyensis MSPm1
KEGG pathway pber00920
Organism: Pseudomonas berkeleyensis MSPm1
Projected from a reference pathway through KEGG orthologs, so not all of it need apply to this organism.
Only part of this genome's gene assignments is listed here.
Class: Metabolism > Energy metabolism

## Reactions
- Sulfate <=> Adenylyl sulfate. ATP + Sulfate <=> Diphosphate + Adenylyl sulfate (R00529, EC 2.7.7.4). Catalysed by sulfate adenylyltransferase subunit 2: cysD (HS968_21250).
